Pathway: Taurine and hypotaurine metabolism - Melaminivora suipulveris
KEGG pathway mela00430
Organism: Melaminivora suipulveris (Prokaryotes > Bacteria > Betaproteobacteria > Melaminivora)
The steps and any description are KEGG's general ones. This genome's genes are matched to them by orthology.
Class: Metabolism > Metabolism of other amino acids

## Phosphate acetyltransferase-acetate kinase pathway, acetyl-CoA => acetate (module M00579, complete in this genome)
Step 1: Acetyl-CoA <=> Acetyl phosphate. Acetyl-CoA + Orthophosphate <=> CoA + Acetyl phosphate (R00230, EC 2.3.1.8). Catalysed by phosphate acetyltransferase: C6568_06340.
Step 2: Acetyl phosphate <=> Acetate. ATP + Acetate <=> ADP + Acetyl phosphate (R00315, EC 2.7.2.1). Catalysed by acetate kinase: C6568_06335.

## Further reactions
Taurine => 5-L-Glutamyl-taurine. (5-L-Glutamyl)-peptide + Taurine <=> Peptide + 5-L-Glutamyl-taurine (R01687, EC 2.3.2.2). Catalysed by gamma-glutamyltranspeptidase / glutathione hydrolase: C6568_14635, ggt (C6568_04930).

## Modules complete in this genome
Phosphate acetyltransferase-acetate kinase pathway, acetyl-CoA => acetate (M00579)
